Protein homeostasis > ubiquitin-proteasome system > 26S proteasome > 19S regulatory particle
Oryza brachyantha, MapMan bin assignment (PLAZA 5.0)

Identifier: 19.2.5.2
Parent bin: Protein homeostasis > ubiquitin-proteasome system > 26S proteasome
Child terms with annotated genes: Protein homeostasis > ubiquitin-proteasome system > 26S proteasome > 19S regulatory particle > ATPase components (9); Protein homeostasis > ubiquitin-proteasome system > 26S proteasome > 19S regulatory particle > non-ATPase components (19)

Protein homeostasis > ubiquitin-proteasome system > 26S proteasome > 19S regulatory particle > ATPase components (9):
- LOC102700445 (26S proteasome regulatory subunit 4 homolog)
- LOC102715742 (26S proteasome regulatory subunit 4 homolog)
- LOC102719120 (26S proteasome regulatory subunit 6A homolog)
- LOC102716008 (26S proteasome regulatory subunit 6B homolog)
- LOC102707552 (26S proteasome regulatory subunit S10B homolog B)
- LOC102705599 (26S proteasome regulatory subunit 6A homolog)
- OB02G41860
- LOC102714068 (26S proteasome regulatory subunit 8 homolog A)
- LOC102710597 (26S proteasome regulatory subunit 8 homolog A-like)

Protein homeostasis > ubiquitin-proteasome system > 26S proteasome > 19S regulatory particle > non-ATPase components (19):
- LOC102704461 (26S proteasome non-ATPase regulatory subunit 14 homolog)
- OB01G27070
- LOC102722486 (26S proteasome non-ATPase regulatory subunit 7 homolog A)
- LOC102719696 (26S proteasome non-ATPase regulatory subunit 8 homolog A)
- LOC102707891 (26S proteasome non-ATPase regulatory subunit 1 homolog A-like)
- OB01G27080
- OB03G20350
- LOC102705083 (26S proteasome non-ATPase regulatory subunit 2 homolog A-like)
- LOC102720320 (26S proteasome non-ATPase regulatory subunit 11 homolog)
- OB08G29630
- LOC102718541 (26S proteasome non-ATPase regulatory subunit 1 homolog A-like)
- LOC102702008 (26S proteasome regulatory subunit RPN13)
- OB09G24690
- LOC102704606 (26S proteasome non-ATPase regulatory subunit 6)
- OB10G11460
- LOC102715559 (26S proteasome non-ATPase regulatory subunit 12 homolog A-like)
- LOC102704491 (26S proteasome non-ATPase regulatory subunit 2 homolog A-like)
- LOC102705344 (26S proteasome non-ATPase regulatory subunit 14 homolog)
- LOC102719175 (26S proteasome non-ATPase regulatory subunit 6-like)
